Glycerophospholipid metabolism in unclassified Bacteroidales (metagenomic species pangenome msp_1978)
Subsystem of Gut microbiome atlas model msp_1978, a genome-scale metabolic model of unclassified Bacteroidales (metagenomic species pangenome msp_1978). It holds 15 reactions.
The model file names no subsystems; reactions are grouped by the subsystem or pathway that their identifiers have in BiGG, VMH, KEGG or MetaCyc, so a group may be only a fragment of its pathway.

reaction | equation | compartment | EC | gene rule | PMID
sn-Glycero-3-phosphocholine glycerophosphohydrolase | H2O + Glycerophosphocholine → Glycerol-3-phosphate + Choline | cytosol | 3.1.4.2, 3.1.4.46 | - | -
sn-Glycerol-3-phosphate:(acceptor) 2-oxidoreductase | FAD + Glycerol-3-phosphate ⇌ Glycerone-phosphate + FADH2 | cytosol | 1.1.99.5 | - | -
sn-Glycerol-3-phosphate:NAD+ 2-oxidoreductase | NADH + H+ + Glycerone-phosphate → NAD + Glycerol-3-phosphate | cytosol | 1.1.1.8, 1.1.1.94, 1.1.1.261 | - | -
CTP:sn-glycerol-3-phosphate cytidylyltransferase | CTP + Glycerol-3-phosphate ⇌ PPi + CDPglycerol | cytosol | 2.7.7.39 | - | -
CDPdiacylglycerol:sn-glycerol-3-phosphate 3-phosphatidyltransferase | Glycerol-3-phosphate + CDP-diacylglycerol → CMP + Phosphatidylglycerophosphate | cytosol | 2.7.8.5 | - | -
Phosphatidylglycerophosphate phosphohydrolase | H2O + Phosphatidylglycerophosphate → Phosphate + H+ + Phosphatidylglycerol | cytosol | 3.1.3.27 | - | -
cardiolipin synthase | 2 Phosphatidylglycerol ⇌ Glycerol + Cardiolipin | cytosol | 2.7.8.- | - | -
sn-Glycerol-3-phosphate:NADP+ 2-oxidoreductase | NADPH + H+ + Glycerone-phosphate → NADP + Glycerol-3-phosphate | cytosol | 1.1.1.261, 1.1.1.94 | - | -
sn-Glycero-3-phosphoethanolamine glycerophosphohydrolase | H2O + Glycerophosphoethanolamine → Glycerol-3-phosphate + Aminoethanol | cytosol | 3.1.4.2, 3.1.4.46 | - | -
Ethanolamine ammonia-lyase | Aminoethanol → NH3 + Acetaldehyde | cytosol | 4.3.1.7 | - | -
ATP:ethanolamine O-phosphotransferase | ATP + Aminoethanol → ADP + Phosphoethanolamine | cytosol | 2.7.1.82 | - | -
CTP:choline-phosphate cytidylyltransferase | CTP + Phosphocholine ⇌ PPi + CDPcholine | cytosol | 2.7.7.15 | - | -
CTP:phosphatidate cytidyltransferase | CTP + 1,2-diacyl-sn-glycerol 3-phosphate ⇌ PPi + CDP-diacylglycerol | cytosol | 2.7.7.41 | - | -
Phsophatidyl-L-serine carboxy-lyase | H+ + ps_BS → CO2 + Phosphatidylethanolamine | cytosol | 4.1.1.65 | - | -
Phosphatidylethanolamine 1-acylhydrolase | H2O + Phosphatidylethanolamine → Carboxylic acid + H+ + L-1-Lysophosphatidylethanolamine | cytosol | 3.1.1.32 | - | -